Methylglyoxal degradation in Thermochromatium tepidum ATCC 43061

Class: Secondary metabolite metabolism. Proteins placed by automatic annotation (unreviewed entries).

Sub-pathway: (R)-lactate from methylglyoxal
Step 2 of 2: hydroxyacylglutathione hydrolase (EC 3.1.2.6). Genes: gloB (E6P07_12570, A0A6I6E1H2)
  an S-(2-hydroxyacyl)glutathione + H2O = a 2-hydroxy carboxylate + glutathione + H(+) [RHEA:21864]
